L-valine degradation in Morella rubra

Class: Amino-acid degradation. Proteins placed by automatic annotation (unreviewed entries).

Member: 3-hydroxyisobutyrate dehydrogenase (EC 1.1.1.31). Genes: CJ030_MR2G018639 (A0A6A1WC94)
  3-hydroxy-2-methylpropanoate + NAD(+) = 2-methyl-3-oxopropanoate + NADH + H(+) [RHEA:17681]
